293424.3 (emmamglass/bacterialvaginosis_interactions): Glycolysis / Gluconeogenesis
Organism: uncultured Gardnerella sp.
15 reactions and 20 genes.
The model file names no subsystems; reactions are grouped by the subsystem or pathway that their identifiers have in BiGG, VMH, KEGG or MetaCyc, so a group may be only a fragment of its pathway.
The model names genes by KEGG entries, such as dsd:GD606_04755. These are probably homologs, not this organism's own genes.

reaction | equation | compartment | EC | gene rule | PMID
3-PGK | ATP + 3-Phosphoglycerate <-> ADP + 1,3-Bisphospho-D-glycerate | cytosol | 2.7.2.3 | dsd:GD606_04755 or gva:HMPREF0424_0908 | -
3-phosphoglyceraldehyde dehydrogenase | NAD + Phosphate + Glyceraldehyde3-phosphate <-> NADH + H+ + 1,3-Bisphospho-D-glycerate | cytosol | 1.2.1.12, 1.2.1.59 | gva:HMPREF0424_0471 | -
(S)-Lactate:NAD+ oxidoreductase | L-Lactate + NAD <-> NADH + Pyruvate + H+ | cytosol | 1.1.1.27 | gva:HMPREF0424_0663 | -
ATP:pyruvate 2-O-phosphotransferase | ADP + Phosphoenolpyruvate + H+ <-> ATP + Pyruvate | cytosol | 2.7.1.40 | gva:HMPREF0424_0607 | -
pyruvate dehydrogenase E1 component alpha subunit | Pyruvate + TPP + H+ -> CO2 + 2-Hydroxyethyl-ThPP | cytosol | 1.2.4.1, 2.2.1.6, 4.1.1.1 | gva:HMPREF0424_1043 | -
ALCOHOL-DEHYDROG-RXN | Ethanol + NAD <-> NADH + H+ + Acetaldehyde | cytosol | 1.1.1.1, 1.1.1.71 | gva:HMPREF0424_0254 | -
2-Phospho-D-glycerate 2,3-phosphomutase | 3-Phosphoglycerate <-> 2-Phospho-D-glycerate | cytosol | 5.4.2.1, 5.4.2.11, 5.4.2.12 | bths:CNY62_11350 or mib:UY43_C0001G0586 or bcho:BcFMB_06125 or gvg:HMPREF0421_20538 | -
14-3-2-protein | 2-Phospho-D-glycerate <-> H2O + Phosphoenolpyruvate | cytosol | 4.2.1.11 | gva:HMPREF0424_0662 | -
RXN-6182 | 6-O-phosphonato-alpha-D-glucopyranose <-> 6-O-phosphonato-beta-D-fructofuranose | cytosol | 5.3.1.9 | sniv:SFSGTM_15350 or gva:HMPREF0424_0343 | -
Phosphoglucomutase | Glucose-1-phosphate <-> D-glucose-6-phosphate | cytosol | 5.4.2.2, 5.4.2.5 | stur:STURON_00823 or gva:HMPREF0424_0298 | -
Glucose-6-Phosphate Isomerase | D-glucose-6-phosphate <-> beta-D-Glucose 6-phosphate | cytosol | 5.1.3.15, 5.3.1.9 | sniv:SFSGTM_15350 or gva:HMPREF0424_0343 | -
Glucose-6-Phosphate Isomerase | beta-D-Glucose 6-phosphate <-> D-fructose-6-phosphate | cytosol | 5.3.1.9 | sniv:SFSGTM_15350 or gva:HMPREF0424_0343 | -
1,6-Diphosphofructose aldolase | 1,6-di-O-phosphonato-beta-D-fructofuranose <-> Glycerone-phosphate + Glyceraldehyde3-phosphate | cytosol | 4.1.2.13 | gva:HMPREF0424_0114 | -
Triosephosphate Isomerase | Glyceraldehyde3-phosphate <-> Glycerone-phosphate | cytosol | 5.3.1.1 | gva:HMPREF0424_0907 or tgy:X802_05030 | -
Alpha-D-Glucose-1-Phosphate Phosphohydrolase | H2O + Glucose-1-phosphate -> Phosphate + ALPHA-D-GLUCOSE | cytosol | 3.1.3.10 | gvh:HMPREF9231_1023 | -